Pathway: Quorum sensing - Thermosynechococcus sp. NK55
KEGG pathway thn02024
Organism: Thermosynechococcus sp. NK55 (Prokaryotes > Bacteria > Cyanobacteriota > Thermosynechococcus)
Projected from a reference pathway through KEGG orthologs, so not all of it need apply to this organism.
Class: Cellular Processes > Cellular community - prokaryotes

[Genes]
  hfq (NK55_08075): RNA chaperone Hfq [K03666]
  trpE (NK55_04995): anthranilate synthase alpha subunit TrpE [K01657; EC 4.1.3.27]
  trpG (NK55_02810): anthranilate synthase amidotransferase subunit TrpG [K01658; EC 4.1.3.27]
  aroG (NK55_04485): 3-deoxy-D-arabinoheptulosonate 7-phosphate (DAHP) synthase AroG [K01626; EC 2.5.1.54]
  potD (NK55_10085): ABC-type spermidine/putrescine uptake system substrate-binding component PotD [K02055]
  NK55_10965: ABC-type amino acid transport system substrate-binding component [K01999]
  livH (NK55_05030): ABC-type branched-chain amino acid uptake system permease component LivH [K01997]
  livM (NK55_11740): branched-chain amino acid transport system permease protein LivM [K01998]
  livG (NK55_07235): ABC-type branched-chain amino acid uptake system ATPase component LivG [K01995]
  livF (NK55_06715): ABC-type branched-chain amino acid transport system ATPase component LivF [K01996]
  aas (NK55_03250): long-chain-fatty-acid:[acyl-carrier protein] ligase (AMP-forming) Aas [K01897; EC 6.2.1.3]
  crp (NK55_07335): cyclic 3',5'-AMP-responsive transcriptional regulator Crp [K10914]
  NK55_08645: cyclic nucleotide-binding protein [K10914]
  ribD (NK55_07420): bifunctional diaminohydroxyphosphoribosylaminopyrimidine deaminase / 5-amino-6-(5-phosphoribosylamino)uracil reductase RibD [K11752; EC 3.5.4.26, 1.1.1.193]
  gsiB (NK55_02740): ABC-type glutathione uptake system substrate-binding component GsiB [K02035]
  NK55_10545: ABC-type nickel/dipeptide/oligopeptide uptake system substrate-binding component [K02035]
  oppB-1 (NK55_03785): ABC-type oligopeptide uptake system permease component OppB [K02033]
  oppB-2 (NK55_04090): ABC-type oligopeptide uptake system permease component OppB [K02033]
  NK55_01635: ABC-type oligopeptide transport system permease component [K02034]
  oppC (NK55_02920): ABC-type oligopeptide transport system permease component OppC [K02034]
  NK55_07035: ABC-type transport system ATPase component [K02031]
  gsiA (NK55_11200): ABC-type glutathione uptake system ATPase component GsiA [K02031]
  yidC (NK55_11985): inner membrane protein translocase component YidC [K03217]
  secE (NK55_00590): preprotein translocase subunit SecE [K03073]
  secG (NK55_01660): preprotein translocase subunit SecG [K03075]
  secY (NK55_09710): preprotein translocase subunit SecY [K03076]
  secA (NK55_05930): preprotein translocase subunit SecA [K03070; EC 7.4.2.8]
  ftsY (NK55_11210): signal recognition particle docking protein FtsY [K03110]
  ffh (NK55_06560): signal recognition particle subunit Ffh [K03106; EC 3.6.5.4]
